Methane metabolism - Afipia carboxidovorans OM4
KEGG pathway oco00680
Organism: Afipia carboxidovorans OM4 (Prokaryotes > Bacteria > Alphaproteobacteria > Afipia)
Projected from a reference pathway through KEGG orthologs, so not all of it need apply to this organism.
Class: Metabolism > Energy metabolism

Methane is metabolized principally by methanotrophs and methanogens in the global carbon cycle. Methanotrophs consume methane as the only source of carbon, while methanogens produce methane as a metabolic byproduct. Methylotrophs, which are microorganisms that can obtain energy for growth by oxidizing one-carbon compounds, such as methanol and methane, are situated between methanotrophs and methanogens. Methanogens can obtain energy for growth by converting a limited number of substrates to methane under anaerobic conditions. Three types of methanogenic pathways are known: CO2 to methane, methanol to methane, and acetate to methane. Methanogens use 2-mercaptoethanesulfonate (CoM; coenzyme M) as the terminal methyl carrier in methanogenesis and have four enzymes for CoM biosynthesis. Coenzyme B-Coenzyme M heterodisulfide reductase (Hdr), requiring for the final reaction steps of methanogenic pathway, is divided into two types: cytoplasmic HdrABC in most methanogens and membrane-bound HdrED in Methanosarcina species. In methanotrophs and methyltrophs methane is oxidized to form formaldehyde, which is at the diverging point for further oxidation to CO2 for energy source and assimilation for biosynthesis. There are three pathways that convert formaldehyde to C2 or C3 compounds: serine pathway, ribulose monophosphate pathway, and xylulose monophosphate pathway. The first two pathways are found in prokaryotes and the third is found in yeast. As a special case of methylotrophs, various amines can be used as carbon sources in trimethylamine metabolism.

Serine biosynthesis, glycerate-3P => serine (module M00020, complete in this genome)
(1) 3-Phospho-D-glycerate => 3-Phosphonooxypyruvate. 3-Phospho-D-glycerate + NAD+ <=> 3-Phosphonooxypyruvate + NADH + H+ (R01513, EC 1.1.1.95). Catalysed by D-3-phosphoglycerate dehydrogenase / 2-oxoglutarate reductase: serA2 (OCA4_c09480).
(2) 3-Phosphonooxypyruvate => O-Phospho-L-serine. O-Phospho-L-serine + 2-Oxoglutarate <=> 3-Phosphonooxypyruvate + L-Glutamate (R04173, EC 2.6.1.52). Catalysed by phosphoserine aminotransferase: serC (OCA4_c09470).
(3) O-Phospho-L-serine => L-Serine. O-Phospho-L-serine + H2O <=> L-Serine + Orthophosphate (R00582, EC 3.1.3.3). Catalysed by phosphoserine phosphatase: serB (OCA4_c26890).

Formaldehyde assimilation, serine pathway (module M00346, partly present)
(1) Glycine => L-Serine. 5,10-Methylenetetrahydrofolate + Glycine + H2O <=> Tetrahydrofolate + L-Serine (R00945, EC 2.1.2.1). Catalysed by glycine hydroxymethyltransferase: glyA (OCA4_c21570).
(2) L-Serine => Hydroxypyruvate. L-Serine + Glyoxylate <=> Hydroxypyruvate + Glycine (R00588, EC 2.6.1.45). Catalysed by alanine-glyoxylate transaminase / serine-glyoxylate transaminase / serine-pyruvate transaminase: sgaA1 (OCA4_c13760), sgaA2 (OCA4_c13780).
(3) Hydroxypyruvate => D-Glycerate. Reaction R01388. No gene is listed for this step.
(4) D-Glycerate => 2-Phospho-D-glycerate. D-Glycerate + ATP <=> 2-Phospho-D-glycerate + ADP (R08572, EC 2.7.1.165). Catalysed by glycerate 2-kinase: ttuD (OCA4_c06880).
(5) 2-Phospho-D-glycerate <=> Phosphoenolpyruvate. 2-Phospho-D-glycerate <=> Phosphoenolpyruvate + H2O (R00658, EC 4.2.1.11). Catalysed by enolase 1/2/3: eno (OCA4_c17420).
(6) Phosphoenolpyruvate => Oxaloacetate. Orthophosphate + Oxaloacetate <=> H2O + Phosphoenolpyruvate + CO2 (R00345, EC 4.1.1.31). Catalysed by phosphoenolpyruvate carboxylase: ppc (OCA4_c26600).
(7) Oxaloacetate => (S)-Malate. (S)-Malate + NAD+ <=> Oxaloacetate + NADH + H+ (R00342, EC 1.1.1.37). Catalysed by malate dehydrogenase: mdh (OCA4_c33110).
(8) (S)-Malate => L-Malyl-CoA. Reaction R01256. No gene is listed for this step.
(9) L-Malyl-CoA => Glyoxylate. Reaction R00473. No gene is listed for this step.
(10) Glyoxylate => Glycine. Reaction R00588 (sgaA1, sgaA2), as in step 2 of module M00346.

Formaldehyde assimilation, xylulose monophosphate pathway (module M00344, partly present)
(1) Formaldehyde => Glycerone. Reaction R01440. No gene is listed for this step.
(2) Glycerone => Glycerone phosphate. Reaction R01011. No gene is listed for this step.
(3) Glycerone phosphate <=> D-Fructose 1,6-bisphosphate. D-Fructose 1,6-bisphosphate <=> Glycerone phosphate + D-Glyceraldehyde 3-phosphate (R01068, EC 4.1.2.13). Catalysed by fructose-bisphosphate aldolase, class I: fbaB (OCA4_c08030); fructose-bisphosphate aldolase, class II: cbbA (OCA4_pHCG3B00460).
(4) D-Fructose 1,6-bisphosphate => D-Fructose 6-phosphate. D-Fructose 1,6-bisphosphate + H2O <=> D-Fructose 6-phosphate + Orthophosphate (R00762, EC 3.1.3.11). Catalysed by fructose-1,6-bisphosphatase I: cbbF (OCA4_pHCG3B00410); fructose-1,6-bisphosphatase II / sedoheptulose-1,7-bisphosphatase: glpX (OCA4_c20080).

Further reactions
  Acetate <=> Acetyl phosphate. ATP + Acetate <=> ADP + Acetyl phosphate (R00315, EC 2.7.2.1). Catalysed by acetate kinase: ackA (OCA4_c30330).
  Acetyl phosphate <=> Acetyl-CoA. Acetyl-CoA + Orthophosphate <=> CoA + Acetyl phosphate (R00230, EC 2.3.1.8). Catalysed by phosphate acetyltransferase: OCA4_c13270, pta (OCA4_c30340).
  Acetate <=> Acetyl-CoA. ATP + Acetate + CoA <=> AMP + Diphosphate + Acetyl-CoA (R00235, EC 6.2.1.1). Catalysed by acetyl-CoA synthetase: acsA (OCA4_c01950).
  (2R)-3-Sulfolactate => 3-Sulfopyruvate. (2R)-3-Sulfolactate + NAD+ <=> 3-Sulfopyruvate + NADH + H+ (R07136, EC 1.1.1.37). Catalysed by malate dehydrogenase: mdh.
  L-Serine => 5,10-Methylenetetrahydromethanopterin. L-Serine + 5,6,7,8-Tetrahydromethanopterin <=> 5,10-Methylenetetrahydromethanopterin + Glycine + H2O (R09099, EC 2.1.2.1). Catalysed by glycine hydroxymethyltransferase: glyA.
  2-Phospho-D-glycerate <=> 3-Phospho-D-glycerate (R01518, EC 5.4.2.11). Catalysed by 2,3-bisphosphoglycerate-dependent phosphoglycerate mutase: gpmA (OCA4_c01080).
  Formate => CO2. Formate + NAD+ <=> H+ + CO2 + NADH (R00519, EC 1.17.1.9). Catalysed by formate dehydrogenase major subunit: fdhA1 (OCA4_c13060), fdhA2 (OCA4_c13660), fdoG (OCA4_c28090); formate dehydrogenase iron-sulfur subunit: fdhB (OCA4_c13070), fdoH (OCA4_c28080); formate dehydrogenase subunit gamma: OCA4_c28070; formate dehydrogenase beta subunit: nuoF1 (OCA4_c13650).
  S-(Hydroxymethyl)glutathione => S-Formylglutathione. S-(Hydroxymethyl)glutathione + NAD+ <=> S-Formylglutathione + NADH + H+ (R06983, EC 1.1.1.284). Catalysed by S-(hydroxymethyl)glutathione dehydrogenase / alcohol dehydrogenase: OCA4_c12230, adhI (OCA4_c22740).

Modules complete in this genome
  Serine biosynthesis, glycerate-3P => serine (M00020)
